RNA polymerase - Helianthus annuus (common sunflower)
KEGG pathway han03020
Organism: Helianthus annuus (common sunflower) (Eukaryotes > Plants > Eudicots > Daisy family)
The steps and any description are KEGG's general ones. This genome's genes are matched to them by orthology.
Class: Genetic Information Processing > Transcription

## Genes
  110884713: DNA-directed RNA polymerase I subunit 1 [K02999; EC 2.7.7.6]
  110935957: DNA-directed RNA polymerase I subunit RPA12 [K03000]
  110937441: DNA-directed RNA polymerase I subunit 2 [K03002; EC 2.7.7.6]
  110886465: DNA-directed RNA polymerase I subunit RPA49 [K03005]
  110936463: DNA-directed RNA polymerase II subunit RPB1 [K03006; EC 2.7.7.6]
  110909358: DNA-directed RNA polymerase subunit 10-like protein [K03007]
  110936520: DNA-directed RNA polymerases I, II, and III subunit RPABC5 [K03007]
  110872777: DNA-directed RNA polymerases II, IV and V subunit 11 [K03008]
  110878545: DNA-directed RNA polymerases II, IV and V subunit 12 [K03009]
  110910506: DNA-directed RNA polymerases II, IV and V subunit 12 [K03009]
  110911844: DNA-directed RNA polymerase II subunit RPB2 [K03010; EC 2.7.7.6]
  110937867: DNA-directed RNA polymerase II subunit RPB2 [K03010; EC 2.7.7.6]
  110915327: DNA-directed RNA polymerases II, IV and V subunit 3 [K03011]
  110929230: DNA-directed RNA polymerases II, IV and V subunit 3 [K03011]
  110864274: DNA-directed RNA polymerases IV and V subunit 4 [K03012]
  110910906: DNA-directed RNA polymerase II subunit 4 [K03012]
  110878755: DNA-directed RNA polymerases IV and V subunit 5B [K03013]
  110889320: DNA-directed RNA polymerases II and IV subunit 5A [K03013]
  110925741: DNA-directed RNA polymerase V subunit 5C [K03013]
  110936148: DNA-directed RNA polymerases II and IV subunit 5A isoform X1 [K03013]
  110940340: DNA-directed RNA polymerases II and IV subunit 5A [K03013]
  110915688: DNA-directed RNA polymerases II, IV and V subunit 6A [K03014]
  110936573: DNA-directed RNA polymerases II and V subunit 6B [K03014]
  110877826: DNA-directed RNA polymerase II subunit RPB7 isoform X1 [K03015]
  110878466: DNA-directed RNA polymerase II subunit RPB7 [K03015]
  110884502: DNA-directed RNA polymerases II and V subunit 8A [K03016]
  110884569: DNA-directed RNA polymerases II and V subunit 8A [K03016]
  110898729: DNA-directed RNA polymerases II and V subunit 8A [K03016]
  118492262: DNA-directed RNA polymerases II and V subunit 8A-like [K03016]
  110940968: DNA-directed RNA polymerases II, IV and V subunit 9A [K03017]
  110873393: DNA-directed RNA polymerase III subunit 1 [K03018; EC 2.7.7.6]
  110936422: DNA-directed RNA polymerase III subunit 1 [K03018; EC 2.7.7.6]
  110937499: DNA-directed RNA polymerase III subunit 2 [K03021; EC 2.7.7.6]
  rpoA (4055691): RNA polymerase alpha subunit [K03040; EC 2.7.7.6]
  rpoB (4055679): RNA polymerase beta subunit [K03043; EC 2.7.7.6]
  rpoC2 (4055574): RNA polymerase beta'' subunit [K03046; EC 2.7.7.6]
  rpoC1 (4055651): RNA polymerase beta' subunit [K03046; EC 2.7.7.6]
  110878944: DNA-directed RNA polymerase III subunit RPC5 [K14721]
  110864350: DNA-directed RNA polymerase IV subunit 1 isoform X1 [K16250; EC 2.7.7.6]
  110911779: DNA-directed RNA polymerase V subunit 1 [K16251; EC 2.7.7.6]
  110889075: DNA-directed RNA polymerases IV and V subunit 2 [K16252; EC 2.7.7.6]
  110912021: DNA-directed RNA polymerases IV and V subunit 2 [K16252; EC 2.7.7.6]
